Organism: Caballeronia temeraria. Proteins placed by automatic annotation (unreviewed entries).

Sub-pathway: acetoacetate from (S)-3-hydroxy-3-methylglutaryl-CoA
Step 1 of 1: hydroxymethylglutaryl-CoA lyase (EC 4.1.3.4). Genes: AWB76_00750 (A0A157ZJ67)
  (3S)-3-hydroxy-3-methylglutaryl-CoA = acetoacetate + acetyl-CoA [RHEA:24404]

Pathway: (S)-3-hydroxy-3-methylglutaryl-CoA degradation (metabolic intermediate metabolism) in Caballeronia temeraria.
